One subsystem of Path2Models BMID000000140887, a genome-scale metabolic model of Monosiga brevicollis MX1: 19 reactions and 16 genes.
The model assigns no subsystems; reactions are grouped by the KEGG pathway of their KEGG reaction, so a group may be only a fragment of its pathway. Arrows are two-way because the pipeline did not curate directions.

- H2O + L-glutamine zwitterion + 5-phosphoribosyl diphosphate ⇌ diphosphate(3-) + 5-phosphonato-D-ribosylaminium(1-) + L-glutamate in the intracellular. 5-phosphoribosylamine:diphosphate phospho-alpha-D-ribosyltransferase (glutamate-amidating) (EC 2.4.2.14), encoded by MONBRDRAFT_29823.
- H2O + 2 ATP + L-glutamine zwitterion + bicarbonate ⇌ 2 H(+) + carbamoyl phosphate(2-) + 2 ADP + L-glutamate + phosphate in the intracellular. hydrogen-carbonate:L-glutamine amido-ligase (ADP-forming, carbamate-phosphorylating) (EC 6.3.5.5), encoded by MONBRDRAFT_37518.
- H(+) + N-carbamoyl-L-aspartate(2-) + phosphate ⇌ carbamoyl phosphate(2-) + L-aspartate(1-) in the intracellular. carbamoyl-phosphate:L-aspartate carbamoyltransferase (EC 2.1.3.2), encoded by MONBRDRAFT_37518.
- H(+) + IMP(2-) + L-aspartate(1-) + GTP ⇌ 2 H(+) + GDP(2-) + N(6)-(1,2-dicarboxylatoethyl)-AMP(4-) + phosphate in the intracellular. IMP:L-aspartate ligase (GDP-forming) (EC 6.3.4.4), encoded by MONBRDRAFT_20027.
- oxaloacetate + L-glutamate ⇌ 2-oxoglutarate + L-aspartate(1-) in the intracellular. L-Aspartate:2-oxoglutarate aminotransferase (EC 2.6.1.1), encoded by MONBRDRAFT_21358 or MONBRDRAFT_16434 or MONBRDRAFT_31676.
- pyruvate + L-glutamate ⇌ 2-oxoglutarate + L-alanine zwitterion in the intracellular. L-Alanine:2-oxoglutarate aminotransferase (EC 2.6.1.2), encoded by MONBRDRAFT_16434 or MONBRDRAFT_31676 or MONBRDRAFT_26129 or MONBRDRAFT_21358.
- H(+) + 2-oxoglutarate + L-glutamine zwitterion + NADPH ⇌ NADP(+) + 2 L-glutamate in the intracellular. L-Glutamate:NADP+ oxidoreductase (transaminating) (EC 1.4.1.13), encoded by MONBRDRAFT_15256 or MONBRDRAFT_17767 or MONBRDRAFT_33746.
- H(+) + NADH(2-) + 2-oxoglutarate + L-glutamine zwitterion ⇌ NAD(+) + 2 L-glutamate in the intracellular. L-glutamate:NAD+ oxidoreductase (transaminating) (EC 1.4.1.14), encoded by MONBRDRAFT_15256 or MONBRDRAFT_17767 or MONBRDRAFT_33746.
- H2O + NAD(+) + L-glutamate ⇌ H(+) + NADH(2-) + NH4(+) + 2-oxoglutarate in the intracellular. L-glutamate:NAD+ oxidoreductase (deaminating) (EC 1.4.1.2, 1.4.1.3, 1.4.1.4), encoded by MONBRDRAFT_17767 or MONBRDRAFT_33746 or MONBRDRAFT_15256.
- H2O + NADP(+) + L-glutamate ⇌ H(+) + NH4(+) + 2-oxoglutarate + NADPH in the intracellular. L-Glutamate:NADP+ oxidoreductase (deaminating) (EC 1.4.1.13, 1.4.1.2, 1.4.1.3, 1.4.1.4), encoded by MONBRDRAFT_33746 or MONBRDRAFT_15256 or MONBRDRAFT_17767.
- H2O + 2-oxoglutaramate ⇌ NH4(+) + 2-oxoglutarate in the intracellular. 2-oxoglutaramate amidohydrolase (EC 3.5.1.-, 3.5.1.111, 3.5.1.3, 3.5.1.36), encoded by MONBRDRAFT_14153.
- H2O + 2-oxosuccinamate ⇌ NH4(+) + oxaloacetate in the intracellular. 2-oxosuccinamate amidohydrolase (EC 3.5.1.-, 3.5.1.3), encoded by MONBRDRAFT_14153.
- H(+) + L-glutamine zwitterion + ADP + phosphate ⇌ NH4(+) + ATP + L-glutamate in the intracellular. L-Glutamate:ammonia ligase (ADP-forming) (EC 6.3.1.2), encoded by MONBRDRAFT_32625 or MONBRDRAFT_27154.
- H2O + L-glutamine zwitterion ⇌ NH4(+) + L-glutamate in the intracellular. L-Glutamine amidohydrolase (EC 1.4.1.13, 1.4.7.1, 3.5.1.2, 3.5.1.38, 4.3.3.6, 6.3.5.4, 6.3.5.5), encoded by MONBRDRAFT_27154 or MONBRDRAFT_32625.
- L-glutamine zwitterion + beta-D-fructofuranose 6-phosphate(2-) ⇌ 2-ammonio-2-deoxy-D-glucopyranose 6-phosphate(1-) + L-glutamate in the intracellular. L-glutamine:D-fructose-6-phosphate isomerase (deaminating) (EC 2.6.1.16), encoded by MONBRDRAFT_20634 or MONBRDRAFT_34109.
- H2O + L-alanine zwitterion + NAD(+) ⇌ H(+) + NADH(2-) + NH4(+) + pyruvate in the intracellular. L-Alanine:NAD+ oxidoreductase (deaminating) (EC 1.4.1.1), encoded by MONBRDRAFT_16434 or MONBRDRAFT_26129 or MONBRDRAFT_31676.
- pyruvate + glycine ⇌ L-alanine zwitterion + glyoxylate in the intracellular. L-Alanine:glyoxylate aminotransferase (EC 2.6.1.44), encoded by MONBRDRAFT_26129 or MONBRDRAFT_16434 or MONBRDRAFT_31676.
- pyruvate + L-aspartate(1-) ⇌ L-alanine zwitterion + oxaloacetate in the intracellular. L-alanine:oxaloacetate aminotransferase (EC 2.6.1.12), encoded by MONBRDRAFT_16434 or MONBRDRAFT_26129 or MONBRDRAFT_31676.
- L-argininium(1+) + fumarate(2-) ⇌ (N(omega)-L-arginino)succinate(1-) in the intracellular. 2-(Nomega-L-arginino)succinate arginine-lyase (fumarate-forming) (EC 4.3.2.1), encoded by MONBRDRAFT_11183.

Genes: MONBRDRAFT_29823, MONBRDRAFT_20027, MONBRDRAFT_37518, MONBRDRAFT_14153, MONBRDRAFT_21358, MONBRDRAFT_16434, MONBRDRAFT_31676, MONBRDRAFT_11183, MONBRDRAFT_26129, MONBRDRAFT_15256, MONBRDRAFT_17767, MONBRDRAFT_33746, MONBRDRAFT_32625, MONBRDRAFT_27154, MONBRDRAFT_20634, MONBRDRAFT_34109

Subsystem: Alanine, aspartate and glutamate metabolism